Mismatch repair - Serratia nematodiphila
KEGG pathway snem03430
Organism: Serratia nematodiphila (Prokaryotes > Bacteria > Enterobacteria > Serratia)
Projected from a reference pathway through KEGG orthologs, so not all of it need apply to this organism.
Class: Genetic Information Processing > Replication and repair

DNA mismatch repair (MMR) is a highly conserved biological pathway that plays a key role in maintaining genomic stability. MMR corrects DNA mismatches generated during DNA replication, thereby preventing mutations from becoming permanent in dividing cells. MMR also suppresses homologous recombination and was recently shown to play a role in DNA damage signaling. Defects in MMR are associated with genome-wide instability, predisposition to certain types of cancer including HNPCC, resistance to certain chemotherapeutic agents, and abnormalities in meiosis and sterility in mammalian systems. The Escherichia coli MMR pathway has been extensively studied and is well characterized. In E. coli, the mismatch-activated MutS-MutL-ATP complex licenses MutH to incise the nearest unmethylated GATC sequence. UvrD and an exonuclease generate a gap. This gap is filled by pol III and DNA ligase. The GATC sites are then methylated by Dam. Several human MMR proteins have been identified based on their homology to E. coli MMR proteins. These include human homologs of MutS and MutL. Although E. coli MutS and MutL proteins are homodimers, human MutS and MutL homologs are heterodimers. The role of hemimethylated dGATC sites as a signal for strand discrimination is not conserved from E. coli to human. Human MMR is presumed to be nick-directed in vivo, and is thought to discriminate daughter and template strands using a strand-specific nick.

Genes:
- mutS (NLX84_03805): DNA mismatch repair protein MutS [K03555]
- mutL (NLX84_01645): DNA mismatch repair endonuclease MutL [K03572]
- mutH (NLX84_19880): DNA mismatch repair endonuclease MutH [K03573]
- uvrD (NLX84_00690): DNA helicase II [K03657; EC 5.6.2.4]
- sbcB (NLX84_16520): exodeoxyribonuclease I [K01141; EC 3.1.11.1]
- xseA (NLX84_18595): exodeoxyribonuclease VII large subunit [K03601; EC 3.1.11.6]
- xseB (NLX84_05010): exodeoxyribonuclease VII small subunit [K03602; EC 3.1.11.6]
- exoX (NLX84_09580): exodeoxyribonuclease X [K10857; EC 3.1.11.-]
- recJ (NLX84_20255): single-stranded-DNA-specific exonuclease RecJ [K07462; EC 3.1.-.-]
- NLX84_21365: single-stranded DNA-binding protein [K03111]
- ssb1 (NLX84_22570): single-stranded DNA-binding protein SSB1 [K03111]
- dnaE (NLX84_19605): DNA polymerase III subunit alpha [K02337; EC 2.7.7.7]
- dnaN (NLX84_00010): DNA polymerase III subunit beta [K02338; EC 2.7.7.7]
- dnaX (NLX84_05315): DNA polymerase III subunit gamma/tau [K02343; EC 2.7.7.7]
- holA (NLX84_05795): DNA polymerase III subunit delta [K02340; EC 2.7.7.7]
- holB (NLX84_09430): DNA polymerase III subunit delta' [K02341; EC 2.7.7.7]
- dnaQ (NLX84_04100): DNA polymerase III subunit epsilon [K02342; EC 2.7.7.7]
- NLX84_09610: DNA polymerase III subunit theta [K02345; EC 2.7.7.7]
- NLX84_16515: DNA polymerase III subunit theta [K02345; EC 2.7.7.7]
- NLX84_02265: DNA polymerase III subunit chi [K02339; EC 2.7.7.7]
- NLX84_02945: DNA polymerase III subunit psi [K02344; EC 2.7.7.7]
- ligA (NLX84_17885): NAD-dependent DNA ligase LigA [K01972; EC 6.5.1.2]
- NLX84_09835: DNA adenine methylase [K06223; EC 2.1.1.72]
- dam (NLX84_23380): adenine-specific DNA-methyltransferase [K06223; EC 2.1.1.72]
